TCA cycle, glyoxylate bypass in Mesoterricola silvestris W79

Genome GCF_030295405.1 (Acidobacteriota); 2 of 2 orthologous groups present.

- AceA, Isocitrate lyase (COG2224; EC 4.1.3.1): R2J76_RS12495 (WP_316411940.1, 413 aa)
  D-threo-isocitrate = glyoxylate + succinate
- AceB, Malate synthase (COG2225; EC 2.3.3.9): R2J76_RS05610 (WP_316414826.1, 624 aa), R2J76_RS12490 (WP_316411939.1, 538 aa)
  glyoxylate + acetyl-CoA + H2O = (S)-malate + CoA + H(+)
